Organism: Miscanthus sinensis
Source: MapMan bin assignment (PLAZA 5.0)

Genes assigned to this bin (2):
- Misin18G176400
- Misin19G162400

MapMan bin: Phytohormone action > gibberellin > biosynthesis > ent-kaurenoic acid oxidase
Identifier: 11.6.1.4
Parent bin: Phytohormone action > gibberellin > biosynthesis
